GMP biosynthesis in Methylorubrum extorquens AM1

Class: Purine metabolism. Proteins placed by automatic annotation (unreviewed entries).

Sub-pathway: GMP from XMP (L-Gln route)
Step 1 of 1: GMP synthase (glutamine-hydrolyzing) (EC 6.3.5.2). Genes: guaA (MexAM1_META1p3135, C5AWM8)
  XMP + L-glutamine + ATP + H2O = GMP + L-glutamate + AMP + diphosphate + 2 H(+) [RHEA:11680]
